acyl-CoA hydrolysis

Organism: Setaria italica
Source: SetariaCyc table of 20230103 (computationally predicted pathway/genome database)

Identifier: PWY-5148
Synonyms: acyl-CoA thioesterase pathway
Pathway class: Fatty Acid and Lipid Biosynthesis
Evidence in the reference record: experimental

Summary (from the reference record of this pathway):
Acyl-CoA thioesterase hydrolyzes fatty acyl-CoAs to free fatty acids. In eukaryotes, the enzyme activity has been detected in the cytosol, ER, mitochondrion and peroxisome. In prokaryotes, the enzymes activity is localized in the periplasm and cytosol. The physiological roles of acyl-CoA thioesterase remain unclear. Works in animal and yeast shed some preliminary clue about the involvement of the enzyme in fatty acid oxidation. ACH2 is the first cloned plant acyl-CoA thioesterase[PMID 14660652]. The gene is highly expressed in mature tissues rather than in germinating seedlings where fatty acid beta-oxidation predominantly occurs. It indicates the role of ACH2 is not linked to fatty acid oxidation.

Reaction steps:
1. a 2,3,4-saturated fatty acyl CoA + H2O => a 2,3,4-saturated fatty acid + coenzyme A + H+ (EC 3.1.2.20; THIOESTER-RXN; location: periplasm (sensu Gram-negative Bacteria), cytosol)
   enzyme: acyl-CoA hydrolase, encoded by Seita.2G127500, Seita.2G275400, Seita.8G252300, Seita.3G000900, Seita.7G195600, Seita.7G103400, Seita.5G008500, Seita.5G312400, Seita.5G404100

Genes (9): Seita.2G127500, Seita.2G275400, Seita.8G252300, Seita.3G000900, Seita.7G195600, Seita.7G103400, Seita.5G008500, Seita.5G312400, Seita.5G404100
